Pentose phosphate pathway in Polaribacter aestuariivivens

Class: Carbohydrate degradation. Proteins placed by automatic annotation (unreviewed entries).

Sub-pathway: D-glyceraldehyde 3-phosphate and beta-D-fructose 6-phosphate from D-ribose 5-phosphate and D-xylulose 5-phosphate (non-oxidative stage)
Step 2 of 3: transaldolase (EC 2.2.1.2). Genes: fsa (FDT66_12910, A0A5S3N1Y1)
  D-sedoheptulose 7-phosphate + D-glyceraldehyde 3-phosphate = D-erythrose 4-phosphate + beta-D-fructose 6-phosphate [RHEA:17053]
